Histidine metabolism in Uncinocarpus reesii (strain UAMH 1704)
Subsystem of Path2Models BMID000000141823, a genome-scale metabolic model of Uncinocarpus reesii (strain UAMH 1704). It holds 15 reactions and 14 genes.
The model assigns no subsystems; reactions are grouped by the KEGG pathway of their KEGG reaction, so a group may be only a fragment of its pathway. Arrows are two-way because the pipeline did not curate directions.

1. N-Methylhistamine:oxygen oxidoreductase (deaminating) (copper-containing), EC 1.4.3.4
   H2O + N(tele)-methylhistaminium + dioxygen ⇌ NH4(+) + hydrogen peroxide + 1-methylimidazole-4-acetaldehyde  (intracellular)
   Genes: UREG_02130 or UREG_06244

2. 3-Methylimidazole acetaldehyde:NAD+ oxidoreductase, EC 1.2.1.5
   H2O + 1-methylimidazole-4-acetaldehyde + NAD(+) ⇌ H(+) + H(+) + NADH(2-) + 3-Methylimidazoleacetic acid  (intracellular)
   Genes: UREG_02786

3. Imidazole acetaldehyde:NAD+ oxidoreductase, EC 1.2.1.3
   2 H(+) + NADH(2-) + imidazole-4-acetate ⇌ imidazole-4-acetaldehyde + H2O + NAD(+)  (intracellular)
   Genes: UREG_04597 or UREG_04722

4. L-histidinal:NAD+ oxidoreductase, EC 1.1.1.23
   H2O + L-histidinal + NAD(+) ⇌ 2 H(+) + NADH(2-) + L-histidine zwitterion  (intracellular)
   Genes: UREG_07141

5. L-histidine carboxy-lyase (histamine-forming), EC 4.1.1.22, 4.1.1.28
   H(+) + L-histidine zwitterion ⇌ CO(2) + histaminium  (intracellular)
   Genes: UREG_02527

6. S-adenosyl-L-methionine:L-histidine N-methyltransferase, EC 2.1.1.-
   H(+) + S-adenosyl-L-homocysteine + N(pros)-methyl-L-histidine ⇌ L-histidine zwitterion + S-adenosyl-L-methionine  (intracellular)
   Genes: UREG_00965

7. L-Histidinol:NAD+ oxidoreductase, EC 1.1.1.23
   H(+) + NADH(2-) + L-histidinal ⇌ L-histidinol(1+) + NAD(+)  (intracellular)
   Genes: UREG_07141

8. L-Histidinol-phosphate phosphohydrolase, EC 3.1.3.15
   L-histidinol(1+) + phosphate ⇌ L-histidinol phosphate(1-) + H2O  (intracellular)
   Genes: UREG_02658

9. 5-Amino-2-oxopentanoate:2-oxoglutarate aminotransferase, EC 2.6.1.9
   3-(imidazol-4-yl)-2-oxopropyl phosphate(2-) + L-glutamate ⇌ L-histidinol phosphate(1-) + 2-oxoglutarate  (intracellular)
   Genes: UREG_07190

10. 1-(5-phospho-D-ribosyl)-ATP:diphosphate phospho-alpha-D-ribosyl-transferase, EC 2.4.2.17
   ATP + 5-phosphoribosyl diphosphate ⇌ diphosphate(3-) + 1-(5-phospho-D-ribosyl)-ATP  (intracellular)
   Genes: UREG_07741

11. Phosphoribosyl-ATP pyrophosphohydrolase, EC 3.6.1.31
   H(+) + diphosphate(3-) + 1-(5-phosphoribosyl)-5'-AMP ⇌ 1-(5-phospho-D-ribosyl)-ATP + H2O  (intracellular)
   Genes: UREG_07141

12. D-erythro-1-(Imidazol-4-yl)glycerol 3-phosphate hydro-lyase, EC 4.2.1.19
   3-(imidazol-4-yl)-2-oxopropyl phosphate(2-) + H2O ⇌ D-erythro-1-(imidazol-4-yl)glycerol 3-phosphate(2-)  (intracellular)
   Genes: UREG_03033

13. R04558, EC 2.4.2.-, 4.1.3.-
   H(+) + D-erythro-1-(imidazol-4-yl)glycerol 3-phosphate(2-) + 5-amino-1-(5-phospho-D-ribosyl)imidazole-4-carboxamide(2-) + L-glutamate ⇌ 5-[(5-phospho-1-deoxy-D-ribulos-1-ylimino)methylamino]-1-(5-phospho-D-ribosyl)imidazole-4-carboxamide + L-glutamine zwitterion  (intracellular)
   Genes: UREG_05681

14. N-(5'-Phospho-D-ribosylformimino)-5-amino-1- (5''-phospho-D-ribosyl)-4-imidazolecarboxamide ketol-isomerase, EC 5.3.1.16
   1-(5-phospho-D-ribosyl)-5-[(5-phospho-D-ribosylamino)methylideneamino]imidazole-4-carboxamide(4-) ⇌ 5-[(5-phospho-1-deoxy-D-ribulos-1-ylimino)methylamino]-1-(5-phospho-D-ribosyl)imidazole-4-carboxamide  (intracellular)
   Genes: UREG_04329

15. 1-(5-phospho-D-ribosyl)-AMP 1,6-hydrolase, EC 3.5.4.19
   1-(5-phospho-D-ribosyl)-5-[(5-phospho-D-ribosylamino)methylideneamino]imidazole-4-carboxamide(4-) ⇌ 1-(5-phosphoribosyl)-5'-AMP + H2O  (intracellular)
   Genes: UREG_07141